Organism: Bacillus subtilis 168
Source: BsubCyc 2.6
This pathway was predicted computationally in this organism.

Reactions in order:
1. D-gluconate 6-phosphate => 2-dehydro-3-deoxy-D-gluconate 6-phosphate + H2O (EC 4.2.1.12)
   no enzyme is linked to this step in the database
2. 2-dehydro-3-deoxy-D-gluconate 6-phosphate => D-glyceraldehyde 3-phosphate + pyruvate (EC 4.1.2.55, 4.1.2.14)
   enzyme: 2-keto-3-deoxygluconate-6-phosphate aldolase, encoded by kdgA (BSU22100)

Genes (1): kdgA

This is the pathway Entner-Doudoroff pathway I

Identifier: ENTNER-DOUDOROFF-PWY
Synonyms: ED pathway
Pathway class: Entner-Doudoroff Pathways
Part of: superpathway of glycolysis and Entner-Doudoroff
Linked pathways: pyruvate -> pyruvate decarboxylation to acetyl CoA; D-glyceraldehyde 3-phosphate -> glycolysis I (from glucose-6P); D-gluconate 6-phosphate -> pentose phosphate pathway (oxidative branch) I
Evidence: computational
